Pyridoxal phosphate biosynthesis in Parageobacillus thermoglucosidasius NCIMB 11955

Genome GCF_001700985.1 (Bacilli); 4 of 8 orthologous groups present.

- PdxB, 4-phosphoerythronate dehydrogenase (COG1052; EC 1.1.1.290): BCV53_RS00225 (WP_003248307.1, 326 aa)
  4-phospho-D-erythronate + NAD(+) = (R)-3-hydroxy-2-oxo-4-phosphooxybutanoate + NADH + H(+)
- dxs, Deoxyxylulose-5-phosphate synthase (COG1154; EC 2.2.1.7): BCV53_RS16475 (WP_003249266.1, 630 aa)
  D-glyceraldehyde 3-phosphate + pyruvate + H(+) = 1-deoxy-D-xylulose 5-phosphate + CO2
- SNZ1, Pyridoxal 5'-phosphate synthase subunit PdxS (COG0214; EC 4.3.3.6): BCV53_RS03010 (WP_013399795.1, 294 aa)
  aldehydo-D-ribose 5-phosphate + D-glyceraldehyde 3-phosphate + L-glutamine = pyridoxal 5'-phosphate + L-glutamate + phosphate + 3 H2O + H(+)
- SNZ2, Pyridoxal 5'-phosphate synthase subunit PdxT (glutamine amidotransferase) (COG0311; EC 4.3.3.6): BCV53_RS03005 (WP_003247363.1, 192 aa)
  aldehydo-D-ribose 5-phosphate + D-glyceraldehyde 3-phosphate + L-glutamine = pyridoxal 5'-phosphate + L-glutamate + phosphate + 3 H2O + H(+)
Not found in this genome: pdxA (COG1995), pdxJ (COG0854), pdxK (COG2240), pdxH (COG0259)
